One subsystem of EMBL GEMs Pseudomonas citronellolis SJTE 3, a genome-scale metabolic model of Pseudomonas citronellolis SJTE 3: 5 reactions and 9 genes.
The model file names no subsystems; reactions are grouped by the subsystem or pathway that their identifiers have in BiGG, VMH, KEGG or MetaCyc, so a group may be only a fragment of its pathway.

reaction | equation | compartment | EC | gene rule | PMID
Lacaldehyde reductase (R-propane-1,2-diol forming) | H+ + D-Lactaldehyde + NADH <=> (R)-Propane-1,2-diol + NAD+ | cytosol | 1.1.1.77 | WP_009615706.1 | -
Methylglyoxal synthase | Dihydroxyacetone phosphate => Methylglyoxal + Phosphate | cytosol | 4.2.3.3 | none (spontaneous) | -
Aldose reductase (methylglyoxal) | H+ + Methylglyoxal + NADPH => Acetol + NADP+ | cytosol | 1.1.1.- | WP_064582615.1 or WP_064583065.1 or WP_064583517.1 | -
Lactoylglutathione lyase | Reduced glutathione + Methylglyoxal => (R)-S-Lactoylglutathione | cytosol | 4.4.1.5 | WP_009620073.1 or WP_064581528.1 or WP_074976695.1 | -
Hydroxyacylglutathione hydrolase | H2O + (R)-S-Lactoylglutathione => Reduced glutathione + H+ + D-Lactate | cytosol | 3.1.2.6 | WP_064582757.1 or WP_064583656.1 | -

Genes: WP_064582615.1, WP_064583065.1, WP_064583517.1, WP_064582757.1, WP_064583656.1, WP_009615706.1, WP_009620073.1, WP_064581528.1, WP_074976695.1

Subsystem: Methylglyoxal Metabolism